Organism: Dioscorea rotundata
Source: DrotundataCyc enzyme list, placed on PMN pathways by enzyme name (computationally predicted pathway/genome database)

Reactions in order:
1. citrate + coenzyme A + ATP => oxaloacetate + acetyl-CoA + phosphate + ADP (EC 2.3.3.8)
   enzyme: ATP-citrate synthase, encoded by DRNTG_09487, DRNTG_09498, DRNTG_10521, DRNTG_25095, DRNTG_27521, DRNTG_06177

Genes (6): DRNTG_09487, DRNTG_09498, DRNTG_10521, DRNTG_25095, DRNTG_27521, DRNTG_06177

This is the pathway acetyl-CoA biosynthesis III (from citrate)

Identifier: PWY-5172
Pathway class: Acetyl-CoA Biosynthesis
Part of: superpathway of acetyl-CoA biosynthesis
Evidence in the reference record: computational

Summary (from the reference record of this pathway):
Acetyl-CoA is a central metabolite that plays important roles in many aspects of metabolism. In plants, like in animals, mitochondrial acetyl-CoA feeds into the TCA cycle for the generation of energy and reducing power. In the plastid, acetyl-CoA serves as a substrate for de novo fatty acid biosynthesis. In the plant cell cytosol, acetyl-CoA, its derivative malonyl-CoA to be precise, is a precursor for the synthesis of very long chain fatty acids and many secondary metabolites including flavonoids and terpenoids. The distinct pools of acetyl-CoA are generated via different biosynthetic routes in plants. The mitochondrial and plastid acetyl-CoA pools are derived from pyruvate by pyruvate dehydrogenase complex (see pathway pyruvate decarboxylation to acetyl CoA), whereas, the cytosolic pool is derived from citrate and ATP, catalyzed by ATP-citrate lyase. Besides plants, the pathway for acetyl-CoA biosynthesis from cirate, illustrated here, also occurs in vertebrates. In vertebrates, de novo fatty acid biosynthesis and cholesterol genesis are cytosolic processes. The acetyl-CoA synthesized from citrate in the cytosol feeds into these processes.
